Pathway: Aminobenzoate degradation - Sulfolobales archaeon HS-7
KEGG pathway sahs00627
Organism: Sulfolobales archaeon HS-7 (Prokaryotes > Archaea > Thermoproteota > unclassified Sulfolobales)
Genes are placed on KEGG's reference pathway by orthology. The organism may not use every step.
Class: Metabolism > Xenobiotics biodegradation and metabolism

Reactions
  Benzoyl phosphate => Benzoate. Benzoyl phosphate + H2O <=> Benzoate + Orthophosphate (R01421, EC 3.6.1.7). Catalysed by acylphosphatase: HS7_18890.
  Phenol => 4-Hydroxybenzoate. 4-Hydroxybenzoate <=> Phenol + CO2 (R01238, EC 4.1.1.61). Catalysed by flavin prenyltransferase: HS7_05400.
  Crotonoyl-CoA => (S)-3-Hydroxybutanoyl-CoA. (S)-3-Hydroxybutanoyl-CoA <=> Crotonoyl-CoA + H2O (R03026, EC 4.2.1.17). Catalysed by enoyl-CoA hydratase: HS7_15890.

Compounds on the reference map, across all species
Catechol; Anthranilate; Phenol; 4-Hydroxybenzoate; Benzoate; 2,3-Dihydroxybenzoate; 3,4-Dihydroxybenzoate; Benzaldehyde; Aniline; p-Benzoquinone; Benzoyl-CoA; Hydroquinone; 4-Aminobenzoate; 3-Hydroxyanthranilate; 4-Hydroxybenzaldehyde; 4-Hydroxy-3-methoxy-benzaldehyde; 4-Nitrophenol; Crotonoyl-CoA; 1,2,3-Trihydroxybenzene; (S)-3-Hydroxybutanoyl-CoA; Gallate; o-Methoxyphenol; (R)-Mandelate; (S)-Mandelate; 2-Aminophenol; alpha-Oxo-benzeneacetic acid; Phloroglucinol; 2-Maleylacetate; 4-Nitrocatechol; Anthraniloyl-CoA; 4-Hydroxyaniline; Hydroxylaminobenzene; Phenolic phosphate; Benzene-1,2,4-triol; 4-Hydroxybenzoyl-CoA; (S)-4-Hydroxymandelate; 4-Nitrophenyl phosphate; 4-Hydroxyphenylglyoxylate; 2-Pyrone-4,6-dicarboxylate; 2-Aminomuconate semialdehyde; (1E)-4-Oxobut-1-ene-1,2,4-tricarboxylate; 4-Carboxy-2-hydroxymuconate semialdehyde; 2-Amino-5-oxocyclohex-1-enecarbonyl-CoA; 3-O-Methylgallate; Benzoyl phosphate; Vanillyl alcohol; 4-Aminobenzenesulfonate; Terephthalate; Parathion; Aminoparathion; Paraoxon; Diethylthiophosphoric acid; Diethylphosphoric acid; Vanillate; 4-Carboxy-4'-sulfoazobenzene; 4-Sulfocatechol; 3-Sulfomuconate; 4-Sulfolactone; Dihydrophloroglucinol; Nitrobenzene; Nitrosobenzene; 2-Hydroxy-1,4-benzoquinone; (R)-Mandelamide; 1,4-Cyclohexanedione; Benzonitrile; Benzamide; Syringic acid; 3-Nitrophenol; 3-Hydroxyaminophenol; Aminohydroquinone; Phenylboronic acid; o-Nitrobenzoate; o-Hydroxylaminobenzoate; Cyclopropanecarboxylate; Cyclopropanecarboxyl-CoA; 3-Hydroxy-5-oxohexanoate; 3-Hydroxy-5-oxohexanoyl-CoA; Thiobenzamide; Thiobenzamide S-oxide; Thiobenzamide S,S-dioxide; 5-Carboxyvanillic acid; 4-Carboxy-2-hydroxy-6-methoxy-6-oxohexa-2,4-dienoate; 5,5'-Dehydrodivanillate; 2,2',3-Trihydroxy-3'-methoxy-5,5'-dicarboxybiphenyl; 4-[2-(5-Carboxy-2-hydroxy-3-methoxyphenyl)-2-oxoethylidene]-2-hydroxy-2-pentenedioate; 4-Aminocatechol

Related pathways
  Benzoate degradation; Tryptophan metabolism
